Organism: Methanocaldococcus jannaschii DSM 2661, genome GCF_000091665.1 (Euryarchaeota); 9 of 16 orthologous groups of one pathway present.

- LeuB, Isocitrate dehydrogenase (COG0473; EC 1.1.1.42): MJ_RS03845 (WP_010870225.1, 333 aa), MJ_RS08505 (WP_010871120.1, 347 aa)
- SucD, Succinyl-CoA synthetase, alpha subunit (COG0074; EC 6.2.1.5): MJ_RS06660 (WP_083774550.1, 288 aa)
- SucC, Succinyl-CoA synthetase, beta subunit (COG0045; EC 6.2.1.5): MJ_RS01095 (WP_010869705.1, 364 aa)
- SdhA, Succinate dehydrogenase, flavoprotein subunit (COG1053; EC 1.3.5.1): MJ_RS00165 (WP_010869524.1, 539 aa)
- SdhB/FrdB, Succinate dehydrogenase, Fe-S protein subunit (COG0479; EC 1.3.5.1): MJ_RS00460 (WP_010869584.1, 489 aa)
- TtdA, Fumarate hydratase class I, N-terminal domain (COG1951; EC 4.2.1.2): MJ_RS06925 (WP_010870811.1, 285 aa)
- FumA, Fumarate hydratase class I, C-terminal domain (COG1838; EC 4.2.1.2): MJ_RS03265 (WP_010870122.1, 195 aa)
- Mdh, Malate dehydrogenase (COG0039; EC 1.1.1.37): MJ_RS02590 (WP_010869991.1, 313 aa)
- AllD, Malate dehydrogenase (COG2055; EC 1.1.1.37): MJ_RS07630 (WP_010870943.1, 344 aa)
Not found in this genome: GltA (COG0372), AcnA (COG1048), AcnB (COG1049), Icd (COG0538), IcdM (COG2838), SucA (COG0567), FumC (COG0114)

Pathway or system: TCA cycle.
